# Multi-process regulation > Programmed Cell Death (PCD) system > PCD suppressor (BON)

Organism: Eucalyptus grandis
Source: MapMan bin assignment (PLAZA 5.0)

Genes assigned to this bin (4):
- LOC104432362 (protein BONZAI 3)
- LOC104431044 (protein BONZAI 3)
- LOC104424260 (protein BONZAI 1)
- Eucgr.L03014

Identifier: 27.2.5
Parent bin: Multi-process regulation > Programmed Cell Death (PCD) system
